Alanine, aspartate and glutamate metabolism - Bartonella grahamii
KEGG pathway bgr00250
Organism: Bartonella grahamii (Prokaryotes > Bacteria > Alphaproteobacteria > Bartonella)
Derived from the reference map by orthology, which does not show that the pathway is active here.
Class: Metabolism > Amino acid metabolism

Reactions:
L-Glutamate <=> Ammonia + 2-Oxoglutarate. L-Glutamate + NAD+ + H2O <=> 2-Oxoglutarate + Ammonia + NADH + H+ (R00243, EC 1.4.1.2). Catalysed by glutamate dehydrogenase: Bgr_19660.
L-Glutamate => L-Glutamine. ATP + L-Glutamate + Ammonia <=> ADP + Orthophosphate + L-Glutamine (R00253, EC 6.3.1.2). Catalysed by glutamine synthetase: glnA1 (Bgr_04190), glnA2 (Bgr_12420).
L-Glutamine => Ammonia + L-Glutamate. L-Glutamine + H2O <=> L-Glutamate + Ammonia (R00256, EC 3.5.1.2, 6.3.5.5). Catalysed by carbamoyl-phosphate synthase large subunit: carB (Bgr_05610); carbamoyl-phosphate synthase small subunit: carA (Bgr_14300); phosphoribosylformylglycinamidine synthase subunit PurQ / glutaminase: purQ (Bgr_12000).
L-Glutamine => Carbamoyl phosphate. 2 ATP + L-Glutamine + HCO3- + H2O <=> 2 ADP + Orthophosphate + L-Glutamate + Carbamoyl phosphate (R00575, EC 6.3.5.5). Catalysed by carbamoyl-phosphate synthase large subunit: carB; carbamoyl-phosphate synthase small subunit: carA.
L-Glutamine => D-Glucosamine 6-phosphate. L-Glutamine + D-Fructose 6-phosphate <=> L-Glutamate + D-Glucosamine 6-phosphate (R00768, EC 2.6.1.16). Catalysed by glutamine---fructose-6-phosphate transaminase (isomerizing): glmS (Bgr_12150).
L-Glutamine => 5-Phosphoribosylamine. 5-Phosphoribosylamine + Diphosphate + L-Glutamate <=> L-Glutamine + 5-Phospho-alpha-D-ribose 1-diphosphate + H2O (R01072, EC 2.4.2.14). Catalysed by amidophosphoribosyltransferase: purF (Bgr_06080).
L-Aspartate <=> Oxaloacetate. L-Aspartate + 2-Oxoglutarate <=> Oxaloacetate + L-Glutamate (R00355, EC 2.6.1.1). Catalysed by aspartate aminotransferase: aatA (Bgr_05590).
L-Asparagine => L-Aspartate. L-Asparagine + H2O <=> L-Aspartate + Ammonia (R00485, EC 3.5.1.1). Catalysed by L-asparaginase: ansA (Bgr_02160).
L-Aspartate => N6-(1,2-Dicarboxyethyl)-AMP. GTP + IMP + L-Aspartate <=> GDP + Orthophosphate + N6-(1,2-Dicarboxyethyl)-AMP (R01135, EC 6.3.4.4). Catalysed by adenylosuccinate synthase: purA (Bgr_03860).
N6-(1,2-Dicarboxyethyl)-AMP => Fumarate. N6-(1,2-Dicarboxyethyl)-AMP <=> Fumarate + AMP (R01083, EC 4.3.2.2). Catalysed by adenylosuccinate lyase: purB (Bgr_11960).
L-Aspartate => N-Carbamoyl-L-aspartate. Carbamoyl phosphate + L-Aspartate <=> Orthophosphate + N-Carbamoyl-L-aspartate (R01397, EC 2.1.3.2). Catalysed by aspartate carbamoyltransferase catalytic subunit: pyrB (Bgr_11110).
L-Aspartate => N-(L-Arginino)succinate. ATP + L-Citrulline + L-Aspartate <=> AMP + Diphosphate + N-(L-Arginino)succinate (R01954, EC 6.3.4.5). Catalysed by argininosuccinate synthase: argG (Bgr_00220).
N-(L-Arginino)succinate => Fumarate. N-(L-Arginino)succinate <=> Fumarate + L-Arginine (R01086, EC 4.3.2.1). Catalysed by argininosuccinate lyase: argH (Bgr_19780).

Compounds on the reference map, across all species:
Ammonia; Pyruvate; L-Glutamate; 2-Oxoglutarate; Oxaloacetate; L-Alanine; Succinate; L-Aspartate; L-Glutamine; Fumarate; L-Asparagine; Carbamoyl phosphate; Succinate semialdehyde; 4-Aminobutanoate; D-Glucosamine 6-phosphate; D-Aspartate; N-Carbamoyl-L-aspartate; 2-Oxoglutaramate; N-Acetyl-L-aspartate; 2-Oxosuccinamate; 5-Phosphoribosylamine; N-(L-Arginino)succinate; N6-(1,2-Dicarboxyethyl)-AMP; (S)-1-Pyrroline-5-carboxylate
